Organism: Campylobacter aviculae. Proteins placed by automatic annotation (unreviewed entries).

Other members. Genes: lspA (CQA76_03020, A0A4U7BKR9)

Pathway: lipoprotein biosynthesis (signal peptide cleavage) (protein modification) in Campylobacter aviculae.
